Gut microbiome atlas model msp_0870: beta-Alanine metabolism
Organism: unclassified Barnesiellaceae (metagenomic species pangenome msp_0870)
4 reactions.
The model file names no subsystems; reactions are grouped by the subsystem or pathway that their identifiers have in BiGG, VMH, KEGG or MetaCyc, so a group may be only a fragment of its pathway.

1. L-Aspartate 1-carboxy-lyase, EC 4.1.1.11, 4.1.1.15
   L-Aspartate + H+ => CO2 + beta-Alanine  (cytosol)

2. (R)-Pantoate:beta-alanine ligase (AMP-forming), EC 6.3.2.1
   ATP + beta-Alanine + Pantoate => PPi + AMP + PAN  (cytosol)

3. beta-Aminopropion aldehyde:NAD+ oxidoreductase, EC 1.2.1.3
   H2O + NAD + 3-Aminopropanal => NADH + 2 H+ + beta-Alanine  (cytosol)

4. Propanoyl-CoA:(acceptor) 2,3-oxidoreductase, EC 1.3.99.3
   Acrylyl-CoA + FADH2 => FAD + Propionyl-CoA  (cytosol)